Organism: Nakamurella flava. Proteins placed by automatic annotation (unreviewed entries).

Other members. Genes: FDO65_09265 (A0A4U6QMW1)

Pathway: UDP-alpha-D-xylose biosynthesis (nucleotide-sugar biosynthesis) in Nakamurella flava.
